Organism: Magnetofaba australis IT-1. Proteins placed by automatic annotation (unreviewed entries).

Sub-pathway: menaquinol from 1,4-dihydroxy-2-naphthoate
Step 2 of 2: demethylmenaquinone methyltransferase (EC 2.1.1.163); 2-methoxy-6-polyprenyl-1,4-benzoquinol methylase (EC 2.1.1.201). Genes: ubiE (MAIT1_01479, A0A1Y2K1D9)
  a 2-demethylmenaquinol + S-adenosyl-L-methionine = a menaquinol + S-adenosyl-L-homocysteine + H(+) [RHEA:42640]
  a 2-methoxy-6-(all-trans-polyprenyl)benzene-1,4-diol + S-adenosyl-L-methionine = a 5-methoxy-2-methyl-3-(all-trans-polyprenyl)benzene-1,4-diol + S-adenosyl-L-homocysteine + H(+) [RHEA:28286]

Pathway: menaquinone biosynthesis (quinol/quinone metabolism) in Magnetofaba australis IT-1.
